Glycosylphosphatidylinositol-anchor biosynthesis in Arthrobacter bussei

Class: Glycolipid biosynthesis. Proteins placed by automatic annotation (unreviewed entries).

Other members. Genes: FNH21_02550 (A0A7X1TME6)
